Pathway: Phenylalanine metabolism - Thalassomonas actiniarum
KEGG pathway tact00360
Organism: Thalassomonas actiniarum (Prokaryotes > Bacteria > other Gammaproteobacteria > Thalassomonas)
Derived from the reference map by orthology, which does not show that the pathway is active here.
Class: Metabolism > Amino acid metabolism

[Reactions]
- trans-3-Hydroxycinnamate => trans-2,3-Dihydroxycinnamate. trans-3-Hydroxycinnamate + Oxygen + NADH + H+ <=> trans-2,3-Dihydroxycinnamate + H2O + NAD+ (R06787, EC 1.14.13.127). Catalysed by 3-(3-hydroxy-phenyl)propionate hydroxylase: SG35_026955.
- (3S)-3-Hydroxyadipyl-CoA => 3-Oxoadipyl-CoA. (3S)-3-Hydroxyadipyl-CoA + NAD+ <=> 3-Oxoadipyl-CoA + NADH + H+ (R06941, EC 1.1.1.157). Catalysed by 3-hydroxybutyryl-CoA dehydrogenase: SG35_029410.
- 3-(3-Hydroxyphenyl)propanoic acid => 3-(2,3-Dihydroxyphenyl)propanoate. 3-(3-Hydroxyphenyl)propanoic acid + Oxygen + NADH + H+ <=> 3-(2,3-Dihydroxyphenyl)propanoate + H2O + NAD+ (R06786, EC 1.14.13.127). Catalysed by 3-(3-hydroxy-phenyl)propionate hydroxylase: SG35_026955.
- Phenylpyruvate <=> L-Phenylalanine. L-Phenylalanine + 2-Oxoglutarate <=> Phenylpyruvate + L-Glutamate (R00694, EC 2.6.1.1, 2.6.1.9). Catalysed by aspartate aminotransferase: SG35_027655; histidinol-phosphate aminotransferase: hisC (SG35_009885).
- D-Phenylalanine => Phenylpyruvate. D-Phenylalanine + H2O + Quinone <=> Phenylpyruvate + Ammonia + Hydroquinone (R01374, EC 1.4.5.1). Catalysed by D-amino-acid dehydrogenase: SG35_019145.
- Phenylpyruvate => 2-Hydroxyphenylacetate. Phenylpyruvate + Oxygen <=> 2-Hydroxyphenylacetate + CO2 (R01372, EC 1.13.11.27). Catalysed by 4-hydroxyphenylpyruvate dioxygenase: hppD (SG35_026950), hppD (SG35_008305).
- 2-Phenylacetamide => Phenylacetic acid. 2-Phenylacetamide + H2O <=> Phenylacetic acid + Ammonia (R02540, EC 3.5.1.4). Catalysed by amidase: SG35_026815, SG35_030515.
- L-Phenylalanine => 2-Phenylacetamide. L-Phenylalanine + Oxygen <=> 2-Phenylacetamide + CO2 (R00698, EC 1.11.1.21). Catalysed by catalase-peroxidase: katG (SG35_004035).
- L-Phenylalanine => L-Tyrosine. Tetrahydrobiopterin + L-Phenylalanine + Oxygen <=> Dihydrobiopterin + L-Tyrosine + H2O (R01795, EC 1.14.16.1). Catalysed by phenylalanine-4-hydroxylase: SG35_020215.
